Hydrolases: acting on ester bonds (EC 3.1) in the metabolic network seed_Seed107806_1 of Buchnera aphidicola subsp. Acyrthosiphon pisum (strain APS) (Acyrthosiphon pisum symbiotic bacterium)

- L-Histidinol-phosphate phosphohydrolase (rxn02160): L-histidinol phosphate + H2O => L-histidinol + phosphate [cytoplasm]. Genes: peg.103. EC 3.1.3.15
- Lysophospholipase L2 (2-acylglycerophosphoglycerol, n-C18:0) (rxn08850): sn-glycero-3-phospho-(1'-rac-glycerol) + octadecanoate <=> 2-Acyl-sn-glycero-3-phosphoglycerol octadecanoyl + H2O [cytoplasm]. EC 3.1.1.5
- Phospholipase A1 (phosphatidylglycerol, n-C18:0) (periplasm) (rxn09142): 2-Acyl-sn-glycero-3-phosphoglycerol octadecanoyl + octadecanoate <=> Phosphatidylglycerol dioctadecanoyl + H2O [cytoplasm]. EC 3.1.1.32
- isoheptadecanoyl-Phosphatidylglycerophosphate phosphohydrolase (rxn10265): Diisoheptadecanoylphosphatidylglycerophosphate + H2O => Diisoheptadecanoylphosphatidylglycerol + phosphate [cytoplasm]. EC 3.1.3.27
- anteisoheptadecanoyl-Phosphatidylglycerophosphate phosphohydrolase (rxn10266): Dianteisoheptadecanoylphosphatidylglycerophosphate + H2O => Dianteisoheptadecanoylphosphatidylglycerol + phosphate [cytoplasm]. EC 3.1.3.27
- 3-Deoxy-D-manno-octulosonate-8-phosphate 8-phosphohydrolase (rxn02404): 3-deoxy-alpha-D-manno-2-octulosonate-8-phosphate + H2O => 3-deoxy-D-manno-octulosonate + phosphate [cytoplasm]. EC 3.1.3.45
- 6-Phospho-D-glucono-1,5-lactone lactonohydrolase (rxn01476): 6-phospho-D-glucono-1,5-lactone + H2O <=> 6-phospho-D-gluconate + H(+) [cytoplasm]. Genes: peg.285. EC 3.1.1.31
- Adenosine 3',5'-bisphosphate 3'-phosphohydrolase (rxn00137): adenosine 3',5'-bisphosphate + H2O => AMP + phosphate [cytoplasm]. Genes: peg.533. EC 3.1.3.7
- (R)-S-Lactoylglutathione hydrolase (rxn01274): (R)-S-lactoylglutathione + H2O => (R)-lactate + H(+) + glutathione [cytoplasm]. Genes: peg.240. EC 3.1.2.6
- Glycerophosphodiester phosphodiesterase (rxn08669): sn-glycero-3-phospho-(1'-rac-glycerol) + H2O <=> sn-glycerol 3-phosphate + H(+) + glycerol [cytoplasm]. EC 3.1.4.46
- D-glycero-beta-D-manno-heptose 1,7-bisphosphate 7-phosphohydrolase (rxn03919): D-glycero-beta-D-manno-heptose 1,7-bisphosphate + H2O => D-glycero-beta-D-manno-heptose 1-phosphate + phosphate [cytoplasm]. EC 3.1.3.82
- R07280 (rxn05039): 5-Amino-6--5-phosphoribitylaminouracil + H2O => 4--1-D-Ribitylamino-5-aminouracil + phosphate [cytoplasm]. EC 3.1.3.104
